Phosphonate and phosphinate metabolism in Kazachstania africana (strain ATCC 22294 / BCRC 22015 / CBS 2517 / CECT 1963 / NBRC 1671 / NRRL Y-8276)
Subsystem of Path2Models BMID000000142224, a genome-scale metabolic model of Kazachstania africana (strain ATCC 22294 / BCRC 22015 / CBS 2517 / CECT 1963 / NBRC 1671 / NRRL Y-8276). It holds 1 reaction and 1 gene.
The model assigns no subsystems; reactions are grouped by the KEGG pathway of their KEGG reaction, so a group may be only a fragment of its pathway. Arrows are two-way because the pipeline did not curate directions.

1. CTP:ethanolamine-phosphate cytidylyltransferase, EC 2.7.7.14
   H(+) + diphosphate(3-) + CMP-2-aminoethylphosphonate <=> (2-aminoethyl)phosphonic acid zwitterion + CTP(3-)  (intracellular)
   Genes: ECT1